Protoheme biosynthesis in Isobaculum melis

Class: Porphyrin-containing compound metabolism. Proteins placed by automatic annotation (unreviewed entries).

Member: coproporphyrinogen III oxidase (coproporphyrin-forming) (EC 1.3.3.15). Genes: SAMN04488559_102122 (A0A1H9QJE5)
  coproporphyrinogen III + 3 O2 = coproporphyrin III + 3 H2O2 [RHEA:43436]
